Riboflavin biosynthesis in Caballeronia insecticola

Class: Cofactor biosynthesis. Proteins placed by automatic annotation (unreviewed entries).

Sub-pathway: 2-hydroxy-3-oxobutyl phosphate from D-ribulose 5-phosphate
Step 1 of 1: 3,4-dihydroxy-2-butanone-4-phosphate synthase (EC 4.1.99.12). Genes: ribB (BRPE64_ACDS04290, R4WF48), ribB (BRPE64_ACDS08020, R4WUG9)
  D-ribulose 5-phosphate = (2S)-2-hydroxy-3-oxobutyl phosphate + formate + H(+) [RHEA:18457]

Sub-pathway: 5-amino-6-(D-ribitylamino)uracil from GTP
Step 1 of 4: GTP cyclohydrolase II (EC 3.5.4.25). Genes: ribA (BRPE64_BCDS10060, R4X2I5)
  GTP + 4 H2O = 2,5-diamino-6-hydroxy-4-(5-phosphoribosylamino)-pyrimidine + formate + 2 phosphate + 3 H(+) [RHEA:23704]
Step 2 of 4: diaminohydroxyphosphoribosylaminopyrimidine deaminase (EC 3.5.4.26); 5-amino-6-(5-phosphoribosylamino)uracil reductase (EC 1.1.1.193). Genes: ribD (BRPE64_ACDS08040, R4WFR0)
  2,5-diamino-6-hydroxy-4-(5-phosphoribosylamino)-pyrimidine + H2O + H(+) = 5-amino-6-(5-phospho-D-ribosylamino)uracil + NH4(+) [RHEA:21868]
  5-amino-6-(5-phospho-D-ribitylamino)uracil + NADP(+) = 5-amino-6-(5-phospho-D-ribosylamino)uracil + NADPH + H(+) [RHEA:17845]

Sub-pathway: riboflavin from 2-hydroxy-3-oxobutyl phosphate and 5-amino-6-(D-ribitylamino)uracil
Step 1 of 2: 6,7-dimethyl-8-ribityllumazine synthase (EC 2.5.1.78). Genes: ribH (BRPE64_ACDS08010, R4WNT5), ribH (BRPE64_CCDS02000, R4WNU0)
  (2S)-2-hydroxy-3-oxobutyl phosphate + 5-amino-6-(D-ribitylamino)uracil = 6,7-dimethyl-8-(1-D-ribityl)lumazine + phosphate + 2 H2O + H(+) [RHEA:26152]
